A KEGG organism pathway
Organism: Novosphingobium capsulatum (Prokaryotes > Bacteria > Alphaproteobacteria > Novosphingobium)
Derived from the reference map by orthology, which does not show that the pathway is active here.
Only part of this genome's gene assignments is listed here.

[Reaction sequence 1 (genes listed for only part of it)]
Step 1: Acetyl-[acyl-carrier protein] + Malonyl-[acyl-carrier protein] => Acetoacetyl-[acp]. Acetyl-[acyl-carrier protein] + Malonyl-[acyl-carrier protein] <=> Acetoacetyl-[acp] + CO2 + Acyl-carrier protein (R04355, EC 2.3.1.179). Catalysed by 3-oxoacyl-[acyl-carrier-protein] synthase II: fabF (U0041_15925).
Step 2: Acetoacetyl-[acp] <=> (3R)-3-Hydroxybutanoyl-[acyl-carrier protein]. Reaction R04533.
Step 3: (3R)-3-Hydroxybutanoyl-[acyl-carrier protein] <=> But-2-enoyl-[acyl-carrier protein]. (3R)-3-Hydroxybutanoyl-[acyl-carrier protein] <=> But-2-enoyl-[acyl-carrier protein] + H2O (R04428, EC 4.2.1.59). Catalysed by 3-hydroxyacyl-[acyl-carrier-protein] dehydratase: fabZ (U0041_16240).
Step 4: But-2-enoyl-[acyl-carrier protein] <=> Butyryl-[acp]. Butyryl-[acp] + NAD+ <=> But-2-enoyl-[acyl-carrier protein] + NADH + H+ (R04429, EC 1.3.1.9). Catalysed by enoyl-[acyl-carrier protein] reductase I: fabI (U0041_01590), fabI (U0041_21700). Alternatively: Butyryl-[acp] + NADP+ <=> But-2-enoyl-[acyl-carrier protein] + NADPH + H+ (R04430, EC 1.3.1.10). Catalysed by enoyl-[acyl-carrier protein] reductase I: fabI.
Step 5: Butyryl-[acp] + Malonyl-[acyl-carrier protein] => 3-Oxohexanoyl-[acp]. Butyryl-[acp] + Malonyl-[acyl-carrier protein] <=> 3-Oxohexanoyl-[acp] + CO2 + Acyl-carrier protein (R04952, EC 2.3.1.179). Catalysed by 3-oxoacyl-[acyl-carrier-protein] synthase II: fabF.
Step 6: 3-Oxohexanoyl-[acp] <=> (3R)-3-Hydroxyhexanoyl-[acyl-carrier protein]. Reaction R04953.
Step 7: (3R)-3-Hydroxyhexanoyl-[acyl-carrier protein] <=> trans-Hex-2-enoyl-[acp]. (3R)-3-Hydroxyhexanoyl-[acyl-carrier protein] <=> trans-Hex-2-enoyl-[acp] + H2O (R04954, EC 4.2.1.59). Catalysed by 3-hydroxyacyl-[acyl-carrier-protein] dehydratase: fabZ.
Step 8: trans-Hex-2-enoyl-[acp] <=> Hexanoyl-[acp]. Hexanoyl-[acp] + NAD+ <=> trans-Hex-2-enoyl-[acp] + NADH + H+ (R04955, EC 1.3.1.9). Catalysed by enoyl-[acyl-carrier protein] reductase I: fabI. Alternatively: Hexanoyl-[acp] + NADP+ <=> trans-Hex-2-enoyl-[acp] + NADPH + H+ (R04956, EC 1.3.1.10). Catalysed by enoyl-[acyl-carrier protein] reductase I: fabI.
Step 9: Hexanoyl-[acp] + Malonyl-[acyl-carrier protein] => 3-Oxooctanoyl-[acp]. Hexanoyl-[acp] + Malonyl-[acyl-carrier protein] <=> 3-Oxooctanoyl-[acp] + CO2 + Acyl-carrier protein (R04957, EC 2.3.1.179). Catalysed by 3-oxoacyl-[acyl-carrier-protein] synthase II: fabF.
Step 10: 3-Oxooctanoyl-[acp] <=> (3R)-3-Hydroxyoctanoyl-[acyl-carrier protein]. Reaction R04536.
Step 11: (3R)-3-Hydroxyoctanoyl-[acyl-carrier protein] <=> trans-Oct-2-enoyl-[acp]. (3R)-3-Hydroxyoctanoyl-[acyl-carrier protein] <=> trans-Oct-2-enoyl-[acp] + H2O (R04537, EC 4.2.1.59). Catalysed by 3-hydroxyacyl-[acyl-carrier-protein] dehydratase: fabZ.
Step 12: trans-Oct-2-enoyl-[acp] <=> Octanoyl-[acp]. Octanoyl-[acp] + NAD+ <=> trans-Oct-2-enoyl-[acp] + NADH + H+ (R04958, EC 1.3.1.9). Catalysed by enoyl-[acyl-carrier protein] reductase I: fabI. Alternatively: Octanoyl-[acp] + NADP+ <=> trans-Oct-2-enoyl-[acp] + NADPH + H+ (R04959, EC 1.3.1.10). Catalysed by enoyl-[acyl-carrier protein] reductase I: fabI.
Step 13: Octanoyl-[acp] + Malonyl-[acyl-carrier protein] => 3-Oxodecanoyl-[acp]. Octanoyl-[acp] + Malonyl-[acyl-carrier protein] <=> 3-Oxodecanoyl-[acp] + CO2 + Acyl-carrier protein (R04960, EC 2.3.1.179). Catalysed by 3-oxoacyl-[acyl-carrier-protein] synthase II: fabF.
Step 14: 3-Oxodecanoyl-[acp] <=> (3R)-3-Hydroxydecanoyl-[acyl-carrier protein]. Reaction R04534.
Step 15: (3R)-3-Hydroxydecanoyl-[acyl-carrier protein] <=> trans-Dec-2-enoyl-[acp]. (3R)-3-Hydroxydecanoyl-[acyl-carrier protein] <=> trans-Dec-2-enoyl-[acp] + H2O (R04535, EC 4.2.1.59). Catalysed by 3-hydroxyacyl-[acyl-carrier-protein] dehydratase: fabZ.
Step 16: trans-Dec-2-enoyl-[acp] <=> Decanoyl-[acp]. Decanoyl-[acp] + NAD+ <=> trans-Dec-2-enoyl-[acp] + NADH + H+ (R04961, EC 1.3.1.9). Catalysed by enoyl-[acyl-carrier protein] reductase I: fabI. Alternatively: Decanoyl-[acp] + NADP+ <=> trans-Dec-2-enoyl-[acp] + NADPH + H+ (R04962, EC 1.3.1.10). Catalysed by enoyl-[acyl-carrier protein] reductase I: fabI.
Step 17: Decanoyl-[acp] + Malonyl-[acyl-carrier protein] => 3-Oxododecanoyl-[acp]. Decanoyl-[acp] + Malonyl-[acyl-carrier protein] <=> 3-Oxododecanoyl-[acp] + CO2 + Acyl-carrier protein (R04963, EC 2.3.1.179). Catalysed by 3-oxoacyl-[acyl-carrier-protein] synthase II: fabF.
Step 18: 3-Oxododecanoyl-[acp] <=> (3R)-3-Hydroxydodecanoyl-[acyl-carrier protein]. Reaction R04964.
Step 19: (3R)-3-Hydroxydodecanoyl-[acyl-carrier protein] <=> trans-Dodec-2-enoyl-[acp]. (3R)-3-Hydroxydodecanoyl-[acyl-carrier protein] <=> trans-Dodec-2-enoyl-[acp] + H2O (R04965, EC 4.2.1.59). Catalysed by 3-hydroxyacyl-[acyl-carrier-protein] dehydratase: fabZ.
Step 20: trans-Dodec-2-enoyl-[acp] <=> Dodecanoyl-[acyl-carrier protein]. Dodecanoyl-[acyl-carrier protein] + NAD+ <=> trans-Dodec-2-enoyl-[acp] + NADH + H+ (R04724, EC 1.3.1.9). Catalysed by enoyl-[acyl-carrier protein] reductase I: fabI. Alternatively: Dodecanoyl-[acyl-carrier protein] + NADP+ <=> trans-Dodec-2-enoyl-[acp] + NADPH + H+ (R04725, EC 1.3.1.10). Catalysed by enoyl-[acyl-carrier protein] reductase I: fabI.
Step 21: Dodecanoyl-[acyl-carrier protein] + Malonyl-[acyl-carrier protein] => 3-Oxotetradecanoyl-[acp]. Dodecanoyl-[acyl-carrier protein] + Malonyl-[acyl-carrier protein] <=> 3-Oxotetradecanoyl-[acp] + CO2 + Acyl-carrier protein (R04726, EC 2.3.1.179). Catalysed by 3-oxoacyl-[acyl-carrier-protein] synthase II: fabF.
Step 22: 3-Oxotetradecanoyl-[acp] <=> (3R)-3-Hydroxytetradecanoyl-[acyl-carrier protein]. Reaction R04566.
Step 23: (3R)-3-Hydroxytetradecanoyl-[acyl-carrier protein] <=> trans-Tetradec-2-enoyl-[acp]. (3R)-3-Hydroxytetradecanoyl-[acyl-carrier protein] <=> trans-Tetradec-2-enoyl-[acp] + H2O (R04568, EC 4.2.1.59). Catalysed by 3-hydroxyacyl-[acyl-carrier-protein] dehydratase: fabZ.
Step 24: trans-Tetradec-2-enoyl-[acp] <=> Tetradecanoyl-[acp]. Tetradecanoyl-[acp] + NAD+ <=> trans-Tetradec-2-enoyl-[acp] + NADH + H+ (R04966, EC 1.3.1.9). Catalysed by enoyl-[acyl-carrier protein] reductase I: fabI. Alternatively: Tetradecanoyl-[acp] + NADP+ <=> trans-Tetradec-2-enoyl-[acp] + NADPH + H+ (R04967, EC 1.3.1.10). Catalysed by enoyl-[acyl-carrier protein] reductase I: fabI.
Step 25: Tetradecanoyl-[acp] + Malonyl-[acyl-carrier protein] => 3-Oxohexadecanoyl-[acp]. Tetradecanoyl-[acp] + Malonyl-[acyl-carrier protein] <=> 3-Oxohexadecanoyl-[acp] + CO2 + Acyl-carrier protein (R04968, EC 2.3.1.179). Catalysed by 3-oxoacyl-[acyl-carrier-protein] synthase II: fabF.
Step 26: 3-Oxohexadecanoyl-[acp] <=> (3R)-3-Hydroxypalmitoyl-[acyl-carrier protein]. Reaction R04543.
Step 27: (3R)-3-Hydroxypalmitoyl-[acyl-carrier protein] <=> trans-Hexadec-2-enoyl-[acp]. (3R)-3-Hydroxypalmitoyl-[acyl-carrier protein] <=> trans-Hexadec-2-enoyl-[acp] + H2O (R04544, EC 4.2.1.59). Catalysed by 3-hydroxyacyl-[acyl-carrier-protein] dehydratase: fabZ.
Step 28: trans-Hexadec-2-enoyl-[acp] <=> Hexadecanoyl-[acp]. Hexadecanoyl-[acp] + NAD+ <=> trans-Hexadec-2-enoyl-[acp] + NADH + H+ (R04969, EC 1.3.1.9). Catalysed by enoyl-[acyl-carrier protein] reductase I: fabI. Alternatively: Hexadecanoyl-[acp] + NADP+ <=> trans-Hexadec-2-enoyl-[acp] + NADPH + H+ (R04970, EC 1.3.1.10). Catalysed by enoyl-[acyl-carrier protein] reductase I: fabI.

[Further reactions]
* Acetyl-CoA <=> Malonyl-CoA. ATP + Acetyl-CoA + HCO3- <=> ADP + Orthophosphate + Malonyl-CoA (R00742, EC 6.4.1.2). Catalysed by acetyl-CoA carboxylase, biotin carboxylase subunit: U0041_06310; acetyl-CoA carboxylase carboxyl transferase subunit beta: accD (U0041_15275).
* Malonyl-CoA => Malonyl-[acyl-carrier protein]. Malonyl-CoA + Acyl-carrier protein <=> CoA + Malonyl-[acyl-carrier protein] (R01626, EC 2.3.1.39). Catalysed by [acyl-carrier-protein] S-malonyltransferase: fabD (U0041_08475).
* Hexadecanoic acid => Palmitoyl-CoA. ATP + Hexadecanoic acid + CoA <=> AMP + Palmitoyl-CoA + Diphosphate (R01280, EC 6.2.1.3). Catalysed by long-chain-fatty-acid---CoA ligase: U0041_02510.
* Acyl-[acyl-carrier protein] + Malonyl-[acyl-carrier protein] => 3-Oxoacyl-[acyl-carrier protein]. Acyl-[acyl-carrier protein] + Malonyl-[acyl-carrier protein] <=> 3-Oxoacyl-[acyl-carrier protein] + CO2 + Acyl-carrier protein (R02768, EC 2.3.1.179). Catalysed by 3-oxoacyl-[acyl-carrier-protein] synthase II: fabF.
* (3R)-3-Hydroxyacyl-[acyl-carrier protein] <=> trans-2,3-Dehydroacyl-[acyl-carrier protein]. (3R)-3-Hydroxyacyl-[acyl-carrier protein] <=> trans-2,3-Dehydroacyl-[acyl-carrier protein] + H2O (R10208, EC 4.2.1.59). Catalysed by 3-hydroxyacyl-[acyl-carrier-protein] dehydratase: fabZ.
* trans-2,3-Dehydroacyl-[acyl-carrier protein] <=> Acyl-[acyl-carrier protein]. Acyl-[acyl-carrier protein] + NAD+ <=> trans-2,3-Dehydroacyl-[acyl-carrier protein] + NADH + H+ (R01403, EC 1.3.1.9). Catalysed by enoyl-[acyl-carrier protein] reductase I: fabI.
* trans-2,3-Dehydroacyl-[acyl-carrier protein] <=> Acyl-[acyl-carrier protein]. Acyl-[acyl-carrier protein] + NADP+ <=> trans-2,3-Dehydroacyl-[acyl-carrier protein] + NADPH + H+ (R01404, EC 1.3.1.10). Catalysed by enoyl-[acyl-carrier protein] reductase I: fabI.
* Hexadecanoyl-[acp] + Malonyl-[acyl-carrier protein] => 3-Oxostearoyl-[acp]. Hexadecanoyl-[acp] + Malonyl-[acyl-carrier protein] <=> 3-Oxostearoyl-[acp] + Acyl-carrier protein + CO2 (R07762, EC 2.3.1.179). Catalysed by 3-oxoacyl-[acyl-carrier-protein] synthase II: fabF.
* (3R)-3-Hydroxyoctadecanoyl-[acyl-carrier protein] <=> (2E)-Octadecenoyl-[acp]. (3R)-3-Hydroxyoctadecanoyl-[acyl-carrier protein] <=> (2E)-Octadecenoyl-[acp] + H2O (R07764, EC 2.3.1.-, 4.2.1.-). Catalysed by 3-hydroxyacyl-[acyl-carrier-protein] dehydratase: fabZ.
* (2E)-Octadecenoyl-[acp] <=> Octadecanoyl-[acyl-carrier protein]. (2E)-Octadecenoyl-[acp] + NADH + H+ <=> Octadecanoyl-[acyl-carrier protein] + NAD+ (R07765, EC 1.3.1.9). Catalysed by enoyl-[acyl-carrier protein] reductase I: fabI.
* Long-chain fatty acid => Long-chain acyl-CoA. ATP + Long-chain fatty acid + CoA <=> AMP + Diphosphate + Long-chain acyl-CoA (R00390, EC 6.2.1.3). Catalysed by long-chain-fatty-acid---CoA ligase: U0041_02510.

This pathway is Fatty acid biosynthesis - Novosphingobium capsulatum.
KEGG pathway ncp00061
Class: Metabolism > Lipid metabolism

[Modules complete in this genome]
* beta-Oxidation, acyl-CoA synthesis (M00086)
* Fatty acid biosynthesis, elongation (M00083)
